Aminoacyl-tRNA biosynthesis in Prevotella sp. 109 & CAG:255 (metagenomic species pangenome msp_0067)
Subsystem of Gut microbiome atlas model msp_0067, a genome-scale metabolic model of Prevotella sp. 109 & CAG:255 (metagenomic species pangenome msp_0067). It holds 18 reactions.
The model file names no subsystems; reactions are grouped by the subsystem or pathway that their identifiers have in BiGG, VMH, KEGG or MetaCyc, so a group may be only a fragment of its pathway.

reaction | equation | compartment | EC | gene rule | PMID
rxn06280: L-Tyrosine:tRNA(Tyr) ligase (AMP-forming) | ATP + H+ + L-Tyrosine + tRNA(Tyr) -> PPi + AMP + L-Tyrosyl-tRNA(Tyr) | cytosol | 6.1.1.1 | - | -
rxn06300: L-Alanine:tRNA(Ala) ligase (AMP-forming) | ATP + L-Alanine + H+ + tRNA(Ala) -> PPi + AMP + L-Alanyl-tRNA | cytosol | 6.1.1.7 | - | -
rxn06432: L-Arginine:tRNA(Arg) ligase (AMP-forming) | ATP + L-Arginine + H+ + tRNA(Arg) -> PPi + AMP + L-Arginyl-tRNA | cytosol | 6.1.1.19 | - | -
rxn06434: L-Asparagine:tRNA(Asn) ligase (AMP-forming) | ATP + H+ + L-Asparagine + tRNA(Asn) -> PPi + AMP + Asn-tRNA(Asn) | cytosol | 6.1.1.22 | - | -
rxn06435: L-Cysteine:tRNA(Cys) ligase (AMP-forming) | ATP + H+ + L-Cysteine + tRNA(Cys) -> PPi + AMP + L-Cysteinyl-tRNA(Cys) | cytosol | 6.1.1.16 | - | -
rxn06437: L-Glutamine:tRNA(Gln) ligase (AMP-forming) | ATP + L-Glutamine + H+ + tRNA(Gln) -> PPi + AMP + Gln-tRNA(Gln) | cytosol | 6.1.1.18 | - | -
rxn06438: Glycine:tRNA(Gly) ligase (AMP-forming) | ATP + Glycine + H+ + tRNA(Gly) -> PPi + AMP + Glycyl-tRNA(Gly) | cytosol | 6.1.1.14 | - | -
rxn06439: L-Histidine:tRNA(His) ligase (AMP-forming) | ATP + H+ + L-Histidine + tRNA(His) -> PPi + AMP + L-Histidyl-tRNA(His) | cytosol | 6.1.1.21 | - | -
rxn06440: L-Isoleucine:tRNA(Ile) ligase (AMP-forming) | ATP + H+ + L-Isoleucine + tRNA(Ile) -> PPi + AMP + L-Isoleucyl-tRNA(Ile) | cytosol | 6.1.1.5 | - | -
rxn06441: L-Leucine:tRNA(Leu) ligase (AMP-forming) | ATP + H+ + L-Leucine + tRNA(Leu) -> PPi + AMP + L-Leucyl-tRNA | cytosol | 6.1.1.4 | - | -
rxn06443: L-Methionine:tRNAMet ligase (AMP-forming) | ATP + L-Methionine + H+ + tRNA(Met) -> PPi + AMP + L-Methionyl-tRNA | cytosol | 6.1.1.10 | - | -
rxn06444: L-Phenylalanine:tRNA(Ala) ligase (AMP-forming) | ATP + L-Phenylalanine + H+ + tRNA(Phe) -> PPi + AMP + L-Phenylalanyl-tRNA(Phe) | cytosol | 6.1.1.20 | - | -
rxn06445: L-Proline:tRNA(Pro) ligase (AMP-forming) | ATP + H+ + L-Proline + tRNA(Pro) -> PPi + AMP + L-Prolyl-tRNA(Pro) | cytosol | 6.1.1.15 | - | -
rxn06446: L-Serine:tRNA(Ser) ligase (AMP-forming) | ATP + L-Serine + tRNA(Ser) -> PPi + AMP + L-Seryl-tRNA(Ser) | cytosol | 6.1.1.11 | - | -
rxn06447: L-Threonine:tRNA(Thr) ligase (AMP-forming) | ATP + L-Threonine + tRNA(Thr) -> PPi + AMP + L-Threonyl-tRNA(Thr) | cytosol | 6.1.1.3 | - | -
rxn06448: L-Tryptophan -tRNA(Trp) ligase (AMP-forming) | ATP + L-Tryptophan + H+ + tRNA(Trp) -> PPi + AMP + L-Tryptophanyl-tRNA(Trp) | cytosol | 6.1.1.2 | - | -
rxn06449: L-Valine:tRNAVal ligase (AMP-forming) | ATP + H+ + L-Valine + tRNA(Val) -> PPi + AMP + L-Valyl-tRNA(Val) | cytosol | 6.1.1.9 | - | -
rxn06936: L-Aspartate:tRNA(Asp) ligase (AMP-forming) | ATP + L-Aspartate + H+ + tRNA(Asp) -> PPi + AMP + L-Aspartyl-tRNA(Asp) | cytosol | 6.1.1.12, 6.1.1.23 | - | -